Glutathione metabolism in Actinomadura rudentiformis

Class: Sulfur metabolism. Proteins placed by automatic annotation (unreviewed entries).

Member: glutathione gamma-glutamate hydrolase (EC 3.4.19.13); gamma-glutamyltransferase (EC 2.3.2.2). Genes: ggt (F8566_26455, A0A6H9YR31), ggt (F8566_01555, A0A6H9ZB92)
  glutathione + H2O = L-cysteinylglycine + L-glutamate [RHEA:28807]
  an N-terminal (5-L-glutamyl)-[peptide] + an alpha-amino acid = 5-L-glutamyl amino acid + an N-terminal L-alpha-aminoacyl-[peptide] [RHEA:23904]
  an S-substituted glutathione + H2O = an S-substituted L-cysteinylglycine + L-glutamate [RHEA:59468]
